palmitate biosynthesis III

Organism: Thellungiella parvula
Source: TparvulaCyc enzyme list, placed on PMN pathways by enzyme name (computationally predicted pathway/genome database)

Reaction steps:
1. an acetoacetyl-[acp] + NADPH + H+ => a (3R)-3-hydroxybutanoyl-[acp] + NADP+ (EC 1.1.1.100; RXN-9514)
   no enzyme is linked to this step in the database
2. a (3R)-3-hydroxybutanoyl-[acp] => H2O + a (2E)-but-2-enoyl-[acp] (EC 4.2.1.59; 4.2.1.58-RXN)
   no enzyme is linked to this step in the database
3. a (2E)-but-2-enoyl-[acp] + NADPH + H+ => a butanoyl-[acp] + NADP+ (EC 1.3.1.39, 1.3.1.10; RXN-9515)
   no enzyme is linked to this step in the database
4. a butanoyl-[acp] + a malonyl-[acp] + H+ => a 3-oxohexanoyl-[acp] + CO2 + a soluble [acyl-carrier protein] (EC 2.3.1.179, 2.3.1.41; RXN-9516)
   no enzyme is linked to this step in the database
5. a 3-oxohexanoyl-[acp] + NADPH + H+ => a (3R)-3-hydroxyhexanoyl-[acp] + NADP+ (EC 1.1.1.100; RXN-9518)
   no enzyme is linked to this step in the database
6. a (3R)-3-hydroxyhexanoyl-[acp] => a (2E)-hex-2-enoyl-[acp] + H2O (EC 4.2.1.59; RXN-9520)
   no enzyme is linked to this step in the database
7. a (2E)-hex-2-enoyl-[acp] + NADPH + H+ => a hexanoyl-[acp] + NADP+ (EC 1.3.1.39, 1.3.1.10; RXN-9521)
   no enzyme is linked to this step in the database
8. a hexanoyl-[acp] + a malonyl-[acp] + H+ => a 3-oxooctanoyl-[acp] + CO2 + a soluble [acyl-carrier protein] (EC 2.3.1.179, 2.3.1.41; RXN-9523)
   no enzyme is linked to this step in the database
9. a 3-oxooctanoyl-[acp] + NADPH + H+ => a (3R)-3-hydroxyoctanoyl-[acp] + NADP+ (EC 1.1.1.100; RXN-9524)
   no enzyme is linked to this step in the database
10. a (3R)-3-hydroxyoctanoyl-[acp] => a (2E)-oct-2-enoyl-[acp] + H2O (EC 4.2.1.59; 4.2.1.59-RXN)
   no enzyme is linked to this step in the database
11. a (2E)-oct-2-enoyl-[acp] + NADPH + H+ => an octanoyl-[acp] + NADP+ (EC 1.3.1.39, 1.3.1.10; RXN-9526)
   no enzyme is linked to this step in the database
12. an octanoyl-[acp] + a malonyl-[acp] + H+ => a 3-oxodecanoyl-[acp] + CO2 + a soluble [acyl-carrier protein] (EC 2.3.1.179, 2.3.1.41; RXN-9527)
   no enzyme is linked to this step in the database
13. a 3-oxodecanoyl-[acp] + NADPH + H+ => a (3R)-3-hydroxydecanoyl-[acp] + NADP+ (EC 1.1.1.100; RXN-9528)
   no enzyme is linked to this step in the database
14. a (3R)-3-hydroxydecanoyl-[acp] => a (2E)-dec-2-enoyl-[acp] + H2O (EC 4.2.1.59; RXN-9655)
   no enzyme is linked to this step in the database
15. a (2E)-dec-2-enoyl-[acp] + NADPH + H+ => a decanoyl-[acp] + NADP+ (EC 1.3.1.104, 1.3.1.10, 1.3.1.39; RXN-9530)
   no enzyme is linked to this step in the database
16. a decanoyl-[acp] + a malonyl-[acp] + H+ => a 3-oxododecanoyl-[acp] + CO2 + a soluble [acyl-carrier protein] (EC 2.3.1.179, 2.3.1.41; RXN-9531)
   no enzyme is linked to this step in the database
17. a 3-oxododecanoyl-[acp] + NADPH + H+ => a (3R)-3-hydroxydodecanoyl-[acp] + NADP+ (EC 1.1.1.100; RXN-9532)
   no enzyme is linked to this step in the database
18. a (3R)-3-hydroxydodecanoyl-[acp] => a (2E)-dodec-2-enoyl-[acp] + H2O (EC 4.2.1.59; RXN-9533)
   no enzyme is linked to this step in the database
19. a (2E)-dodec-2-enoyl-[acp] + NADPH + H+ => a dodecanoyl-[acp] + NADP+ (EC 1.3.1.104, 1.3.1.10, 1.3.1.39; RXN-9534)
   no enzyme is linked to this step in the database
20. a dodecanoyl-[acp] + a malonyl-[acp] + H+ => a 3-oxotetradecanoyl-[acp] + CO2 + a soluble [acyl-carrier protein] (EC 2.3.1.41, 2.3.1.179; RXN-9535)
   no enzyme is linked to this step in the database
21. a 3-oxotetradecanoyl-[acp] + NADPH + H+ => a (3R)-3-hydroxytetradecanoyl-[acp] + NADP+ (EC 1.1.1.100; RXN-9536)
   no enzyme is linked to this step in the database
22. a (3R)-3-hydroxytetradecanoyl-[acp] => a (2E)-tetradec-2-enoyl-[acp] + H2O (EC 4.2.1.59; RXN-9537)
   no enzyme is linked to this step in the database
23. a (2E)-tetradec-2-enoyl-[acp] + NADPH + H+ => a myristoyl-[acp] + NADP+ (EC 1.3.1.104, 1.3.1.10, 1.3.1.39; RXN-9538)
   no enzyme is linked to this step in the database
24. a myristoyl-[acp] + a malonyl-[acp] + H+ => a 3-oxohexadecanoyl-[acp] + CO2 + a soluble [acyl-carrier protein] (EC 2.3.1.179, 2.3.1.41; RXN-9539)
   no enzyme is linked to this step in the database
25. a 3-oxohexadecanoyl-[acp] + NADPH + H+ => a (3R)-3-hydroxyhexadecanoyl-[acp] + NADP+ (EC 1.1.1.100; RXN-9540)
   no enzyme is linked to this step in the database
26. a (3R)-3-hydroxyhexadecanoyl-[acp] => H2O + a (2E)-hexadec-2-enoyl-[acp] (EC 4.2.1.59; 4.2.1.61-RXN)
   no enzyme is linked to this step in the database
27. a (2E)-hexadec-2-enoyl-[acp] + NADPH + H+ => a palmitoyl-[acp] + NADP+ (EC 1.3.1.104, 1.3.1.10, 1.3.1.39; RXN-9542)
   no enzyme is linked to this step in the database
28. a palmitoyl-[acp] + H2O => palmitate + a soluble [acyl-carrier protein] + H+ (EC 3.1.2.14; RXN-9549)
   enzyme: palmitoyl-[acyl-carrier-protein] hydrolase, encoded by TP1G30110
29. palmitate + coenzyme A + ATP => palmitoyl-CoA + diphosphate + AMP (EC 6.2.1.3; RXN-9623)
   enzyme: palmitate-CoA ligase, encoded by TP3G23190, TP4G29210, TP7G21800, TP1G36280, TP2G00330, TP5G32740, TP2G20760, TP6G06430, TP3G04900

Genes (10): TP1G30110, TP3G23190, TP4G29210, TP7G21800, TP1G36280, TP2G00330, TP5G32740, TP2G20760, TP6G06430, TP3G04900

Identifier: PWY-8279
Pathway class: Palmitate Biosynthesis
Linked pathways: an acetoacetyl-[acp] -> fatty acid biosynthesis initiation I
Evidence in the reference record: computational
